Menaquinone biosynthesis in Drymodes brunneopygia

Class: Quinol/quinone metabolism. Proteins placed by automatic annotation (unreviewed entries).

Member: 4-hydroxybenzoate polyprenyltransferase (EC 2.5.1.39). Genes: Ubiad1 (DRYBRU_R08785, A0A7L3K461)
  menadiol + (2E,6E,10E)-geranylgeranyl diphosphate = menaquinol-4 + diphosphate [RHEA:74083]
  all-trans-decaprenyl diphosphate + 4-hydroxybenzoate = 4-hydroxy-3-(all-trans-decaprenyl)benzoate + diphosphate [RHEA:44564]
